PWY-8425 in Corynebacterium pseudopelargi
Subsystem of Corynebacterium-Pseudopelargi (paromita98/RECONSTRUCTION-OF-GENOME-SCALE-METABOLIC-MODEL), a genome-scale metabolic model of Corynebacterium pseudopelargi. It holds 14 reactions and 1 gene.

reaction | equation | compartment | EC | gene rule | PMID
rxn00178_c0: Acetyl-CoA:acetyl-CoA C-acetyltransferase | 2 Acetyl-CoA ⇌ CoA + Acetoacetyl-CoA | cytosol | 2.3.1.16, 2.3.1.9 | - | -
rxn01453_c0: (R)-3-Hydroxybutanoyl-CoA:NADP+ oxidoreductase | H+ + NADPH + Acetoacetyl-CoA → NADP + (R)-3-Hydroxybutanoyl-CoA | cytosol | 1.1.1.36 | NZ_CP033898_1_112892_113647 | -
rxn02168_c0: (3R)-3-Hydroxybutanoyl-CoA hydro-lyase | (R)-3-Hydroxybutanoyl-CoA ⇌ H2O + Crotonyl-CoA | cytosol | 4.2.1.150 | - | -
rxn02167_c0: (S)-3-Hydroxybutanoyl-CoA hydro-lyase | (S)-3-Hydroxybutyryl-CoA ⇌ H2O + Crotonyl-CoA | cytosol | 4.2.1.150 | - | -
rxn03874_c0: rxn03874 | H2O + H+ + Crotonyl-CoA ⇌ 3-Hydroxybutanoyl-CoA | cytosol | 4.2.1.150 | - | -
rxn03861_c0: (S)-3-Hydroxybutanoyl-CoA:NADP+ oxidoreductase | 2 H+ + NADPH + Acetoacetyl-CoA → NADP + 3-Hydroxybutanoyl-CoA | cytosol | 1.1.1.36 | NZ_CP033898_1_112892_113647 | -
rxn11381_c0: 3_Hydroxybutyryl_CoA_reductase | NAD + M_3_Hydroxybutyryl_CoA ⇌ 2 H+ + NADH + Acetoacetyl-CoA | cytosol | 1.1.1.36 | NZ_CP033898_1_112892_113647 | -
rxn00874_c0: butanoyl-CoA:acetyl-CoA C-butanoyltransferase | Acetyl-CoA + Butyryl-CoA ⇌ CoA + 3-Oxohexanoyl-CoA | cytosol | 2.3.1.16, 2.3.1.9 | - | -
rxn12770_c0: (3R)-3-Hydroxyacyl-CoA:NADP+ oxidoreductase | H+ + NADPH + 3-Oxohexanoyl-CoA ⇌ NADP + (R)-Hydroxyhexanoyl-CoA | cytosol | 1.1.1.36 | NZ_CP033898_1_112892_113647 | -
rxn06038_c0: (3R)-3-Hydroxyacyl-CoA:NADP+ oxidoreductase | NADP + (R)-3-Hydroxyacyl-CoA ⇌ H+ + NADPH + 3-Oxoacyl-CoA | cytosol | 1.1.1.36 | NZ_CP033898_1_112892_113647 | -
rxn12767_c0: (3R)-3-Hydroxyacyl-CoA:NADP+ oxidoreductase | H+ + NADPH + 3-Oxodecanoyl-CoA ⇌ NADP + (R)-Hydroxydecanoyl-CoA | cytosol | 1.1.1.36 | NZ_CP033898_1_112892_113647 | -
rxn12768_c0: (R)-Hydroxyacyl-CoA:NADP oxidoreductase | H+ + NADPH + 3-Oxododecanoyl-CoA ⇌ NADP + (R)-3-Hydroxydodecanoyl-CoA | cytosol | 1.1.1.36 | NZ_CP033898_1_112892_113647 | -
rxn12769_c0: (3R)-3-Hydroxyacyl-CoA:NADP+ oxidoreductase | H+ + NADPH + 3-Oxotetradecanoyl-CoA ⇌ NADP + (R)-3-hydroxytetradecanoyl-coa | cytosol | 1.1.1.36 | NZ_CP033898_1_112892_113647 | -
rxn12771_c0: (3R)-3-Hydroxyacyl-CoA:NADP+ oxidoreductase | H+ + NADPH + 3-Oxooctanoyl-CoA ⇌ NADP + (R)-Hydroxyoctanoyl-CoA | cytosol | 1.1.1.36 | NZ_CP033898_1_112892_113647 | -